glucosinolate biosynthesis from tetrahomomethionine

Organism: Zea mays B97
Source: MaizeGDB_E2P2_B97 E2P2 pathway table (computationally predicted pathway/genome database)

Identifier: PWYQT-4473
Pathway class: Glucosinolate Biosynthesis
Linked pathways: 8-(methylsulfanyl)-2-oxooctanoate -> aliphatic glucosinolate biosynthesis, side chain elongation cycle
Evidence in the reference record: experimental
References: PMID 19483696, 20303821, 18799661

Summary (from the reference record of this pathway):
Glucosinolates are nitrogen and sulfur containing secondary metabolites found mainly in the order Capparales, which includes crop plants such as oilseed rape, and the model plant Arabidopsis of the Brassicaceae family. Glucosinolates play an important role in plant defense. They also give the typical sharp taste and odor to many members of the Brassicaceae family such as mustard. Glucosinolates are derived from amino acids including methionine, phenylalanine and tyrosine, or tryptophan and are grouped into aliphatic, aromatic, and indolic glucosinolates, respectively. Most of our knowledge on glucosinolate metabolism came from studies in Arabidopsis. Arabidopsis accumulates over 30 different glucosinolates, of which the majority are aliphatic glucosinolates derived from chain elongated methionine (range from homomethionine to hexahomomethionine) (compare aliphatic glucosinolate biosynthesis, side chain elongation cycle). The profile of these glucosinolates varies a lot among Arabidopsis ecotypes, a result of allelic variation of the genes involved in glucosinolate biosynthesis. The conversion of aldoxime to thiohydroximate in glucosinolate biosynthesis involves the incorporation of reduced sulfur. Cysteine was previously suggested to be the sulfur-donor. Recent evidence indicates, however, glutathione is more likely to be the sulfur-donating molecule [PMID 19483696].

Reaction steps:
1. L-tetrahomomethionine + 2 dioxygen + 2 reduced [NADPH-hemoprotein reductase] => 3 H2O + CO2 + 2 oxidized [NADPH-hemoprotein reductase] + (E)-7-(methylthio)heptanaldoxime (EC 1.14.14; RXNQT-4311)
   no enzyme is linked to this step in the database
2. (E)-7-(methylthio)heptanaldoxime + dioxygen + a reduced [NADPH-hemoprotein reductase] => 1-aci-nitro-7-(methylsulfanyl)heptane + H2O + an oxidized [NADPH-hemoprotein reductase] (RXN-11417)
   no enzyme is linked to this step in the database
3. 1-aci-nitro-7-(methylsulfanyl)heptane + glutathione => (E)-1-(glutathion-S-yl)-N-hydroxy-ω-(methylsulfanyl)heptan-1-imine + H2O (RXN-11425; spontaneous)
4. (E)-1-(glutathion-S-yl)-N-hydroxy-ω-(methylsulfanyl)heptan-1-imine + H2O => (E)-1-(L-cysteinylglycin-S-yl)-N-hydroxy-ω-(methylsulfanyl)heptan-1-imine + L-glutamate (EC 3.4.19.16; RXN-11433)
   enzyme: glucosinolate gamma-glutamyl hydrolase, encoded by Zm00018ab055670, Zm00018ab102120, Zm00018ab194480, Zm00018ab214630, Zm00018ab225850
5. (E)-1-(L-cysteinylglycin-S-yl)-N-hydroxy-ω-(methylsulfanyl)heptan-1-imine + H2O => 7-(methylthio)heptyl-thiohydroximate + L-seryl-glycine (EC 4.4.1; RXN-11441)
   no enzyme is linked to this step in the database
6. UDP-α-D-glucose + 7-(methylthio)heptyl-thiohydroximate => H+ + 6-(methylthio)hexyldesulfoglucosinolate + UDP (EC 2.4.1.195; RXNQT-4326)
   no enzyme is linked to this step in the database
7. 6-(methylthio)hexyldesulfoglucosinolate + 3'-phosphoadenylyl-sulfate => adenosine 3',5'-bisphosphate + H+ + 6-(methylthio)hexyl-glucosinolate (EC 2.8.2; RXNQT-4331)
   enzyme: enzyme, encoded by Zm00018ab055470
8. 6-(methylthio)hexyl-glucosinolate + dioxygen + NADPH + H+ => 6-methylsulfinylhexyl-glucosinolate + H2O + NADP+ (EC 1.14.13.237; RXNQT-4336)
   enzyme: aliphatic glucosinolate S-oxygenase, encoded by Zm00018ab024170, Zm00018ab024620, Zm00018ab312770

Genes (9): Zm00018ab055670, Zm00018ab102120, Zm00018ab194480, Zm00018ab214630, Zm00018ab225850, Zm00018ab055470, Zm00018ab024170, Zm00018ab024620, Zm00018ab312770
